# Cyanoamino acid metabolism - Leclercia pneumoniae
KEGG pathway lpnu00460
Organism: Leclercia pneumoniae (Prokaryotes > Bacteria > Enterobacteria > Leclercia)
Derived from the reference map by orthology, which does not show that the pathway is active here.
Only part of this genome's gene assignments is listed here.
Class: Metabolism > Metabolism of other amino acids

## Reactions
  L-Aspartate => L-Asparagine. ATP + L-Aspartate + Ammonia <=> AMP + Diphosphate + L-Asparagine (R00483, EC 6.3.1.1). Catalysed by aspartate--ammonia ligase: asnA (KQ929_20705).
  L-Asparagine => L-Aspartate. L-Asparagine + H2O <=> L-Aspartate + Ammonia (R00485, EC 3.5.1.1). Catalysed by L-asparaginase: ansA (KQ929_11835); L-asparaginase / beta-aspartyl-peptidase: iaaA (KQ929_14045).
  Dhurrin => (S)-4-Hydroxymandelonitrile. Dhurrin + H2O <=> (S)-4-Hydroxymandelonitrile + beta-D-Glucose (R10035, EC 3.2.1.21). Catalysed by beta-glucosidase: bglX (KQ929_06590).
  Prunasin => Mandelonitrile. Prunasin + H2O <=> Mandelonitrile + D-Glucose (R02558, EC 3.2.1.21). Catalysed by beta-glucosidase: bglX.
  Amygdalin => Prunasin. Prunasin + D-Glucose <=> Amygdalin + H2O (R02985, EC 3.2.1.21). Catalysed by beta-glucosidase: bglX.
  Lotaustralin => (2R)-2-Hydroxy-2-methylbutanenitrile. Lotaustralin + H2O <=> (2R)-2-Hydroxy-2-methylbutanenitrile + beta-D-Glucose (R10039, EC 3.2.1.21). Catalysed by beta-glucosidase: bglX.
  Linamarin => Acetone cyanohydrin. Linamarin + H2O <=> Acetone cyanohydrin + beta-D-Glucose (R10040, EC 3.2.1.21). Catalysed by beta-glucosidase: bglX.
